Organism: Lupinus albus
Source: MapMan bin assignment (PLAZA 5.0)

Genes assigned to this bin (20):
Lalb_Chr05g0228851 Lalb_Chr07g0181111 Lalb_Chr08g0232551 Lalb_Chr08g0239781 Lalb_Chr08g0245191 Lalb_Chr09g0320071 Lalb_Chr09g0325311 Lalb_Chr11g0067311 Lalb_Chr12g0208411 Lalb_Chr13g0291671 Lalb_Chr13g0297321 Lalb_Chr13g0299501 Lalb_Chr14g0368051 Lalb_Chr16g0380811 Lalb_Chr20g0112111 Lalb_Chr22g0355791 Lalb_Chr22g0355801 Lalb_Chr23g0271871 Lalb_Chr25g0281311 Lalb_Chr25g0288591

MapMan bin: RNA biosynthesis > transcriptional regulation > GRF-GIF transcription factor complex > component GRF
Identifier: 15.5.50.1
Parent bin: RNA biosynthesis > transcriptional regulation > GRF-GIF transcription factor complex
